Oxidative phosphorylation in Lupinus angustifolius

Class: Energy metabolism. Proteins placed by automatic annotation (unreviewed entries).

Member: cytochrome-c oxidase (EC 7.1.1.9). Genes: TanjilG_00359 (A0A1J7FPP9), TanjilG_04922 (A0A1J7G9U6)
  4 Fe(II)-[cytochrome c] + O2 + 8 H(+)(in) = 4 Fe(III)-[cytochrome c] + 2 H2O + 4 H(+)(out) [RHEA:11436]
